Phospholipid metabolism in Kytococcus sedentarius DSM 20547

Class: Lipid metabolism. Proteins placed by automatic annotation (unreviewed entries).

Other members. Genes: Ksed_17990 (C7NJB6)
